Adenosylcobalamin biosynthesis in Paenisporosarcina antarctica

Class: Cofactor biosynthesis. Proteins placed by automatic annotation (unreviewed entries).

Sub-pathway: adenosylcobalamin from cob(II)yrinate a,c-diamide
Step 2 of 7: corrinoid adenosyltransferase (EC 2.5.1.17). Genes: E2636_04100 (A0A4P6ZVK2)
  2 cob(II)yrinate a,c diamide + reduced [electron-transfer flavoprotein] + 2 ATP = 2 adenosylcob(III)yrinate a,c-diamide + 2 triphosphate + oxidized [electron-transfer flavoprotein] + 3 H(+) [RHEA:11528]
  2 cob(II)alamin + reduced [electron-transfer flavoprotein] + 2 ATP = 2 adenosylcob(III)alamin + 2 triphosphate + oxidized [electron-transfer flavoprotein] + 3 H(+) [RHEA:28671]
Step 2 of 7: corrinoid adenosyltransferase (EC 2.5.1.17). Genes: E2636_13645 (A0A4P7A2G2)
  2 cob(II)alamin + reduced [electron-transfer flavoprotein] + 2 ATP = 2 adenosylcob(III)alamin + 2 triphosphate + oxidized [electron-transfer flavoprotein] + 3 H(+) [RHEA:28671]
  2 cob(II)yrinate a,c diamide + reduced [electron-transfer flavoprotein] + 2 ATP = 2 adenosylcob(III)yrinate a,c-diamide + 2 triphosphate + oxidized [electron-transfer flavoprotein] + 3 H(+) [RHEA:11528]
Step 5 of 7: adenosylcobinamide-phosphate guanylyltransferase (EC 2.7.7.62); adenosylcobinamide kinase (EC 2.7.1.156). Genes: E2636_13670 (A0A4P6ZZF7)
  adenosylcob(III)inamide phosphate + GTP + H(+) = adenosylcob(III)inamide-GDP + diphosphate [RHEA:22712]
  adenosylcob(III)inamide + ATP = adenosylcob(III)inamide phosphate + ADP + H(+) [RHEA:15769]
  adenosylcob(III)inamide + GTP = adenosylcob(III)inamide phosphate + GDP + H(+) [RHEA:15765]
Step 7 of 7: adenosylcobinamide-GDP ribazoletransferase (EC 2.7.8.26). Genes: cobS (E2636_13660, A0A4P7A351)
  alpha-ribazole 5'-phosphate + adenosylcob(III)inamide-GDP = adenosylcob(III)alamin 5'-phosphate + GMP + H(+) [RHEA:23560]
  alpha-ribazole + adenosylcob(III)inamide-GDP = adenosylcob(III)alamin + GMP + H(+) [RHEA:16049]

Not placed at a step:
Other members. Genes: E2636_13650 (A0A4P7A034), cobD (E2636_13680, A0A4P7A039), cobQ (E2636_13665, A0A4P7A131)
